A KEGG organism pathway
Organism: Vibrio splendidus (Prokaryotes > Bacteria > other Gammaproteobacteria > Vibrio)
The steps and any description are KEGG's general ones. This genome's genes are matched to them by orthology.

Reaction sequence 1:
1) 5-Phospho-alpha-D-ribose 1-diphosphate + L-Glutamine => 5-Phosphoribosylamine. 5-Phosphoribosylamine + Diphosphate + L-Glutamate <=> L-Glutamine + 5-Phospho-alpha-D-ribose 1-diphosphate + H2O (R01072, EC 2.4.2.14). Catalysed by amidophosphoribosyltransferase: purF (LTQ54_13330).
2) 5-Phosphoribosylamine => 5'-Phosphoribosylglycinamide. ATP + 5-Phosphoribosylamine + Glycine <=> ADP + Orthophosphate + 5'-Phosphoribosylglycinamide (R04144, EC 6.3.4.13). Catalysed by phosphoribosylamine---glycine ligase: purD (LTQ54_09680).
3) 5'-Phosphoribosylglycinamide => 5'-Phosphoribosyl-N-formylglycinamide. 10-Formyltetrahydrofolate + 5'-Phosphoribosylglycinamide <=> Tetrahydrofolate + 5'-Phosphoribosyl-N-formylglycinamide (R04325, EC 2.1.2.2). Catalysed by phosphoribosylglycinamide formyltransferase 1: purN (LTQ54_12695). Alternatively: Formate + ATP + 5'-Phosphoribosylglycinamide <=> ADP + Orthophosphate + 5'-Phosphoribosyl-N-formylglycinamide (R06974, EC 6.3.1.21). Catalysed by phosphoribosylglycinamide formyltransferase 2: purT (LTQ54_01805).
4) 5'-Phosphoribosyl-N-formylglycinamide => 2-(Formamido)-N1-(5'-phosphoribosyl)acetamidine. ATP + 5'-Phosphoribosyl-N-formylglycinamide + L-Glutamine + H2O <=> ADP + Orthophosphate + 2-(Formamido)-N1-(5'-phosphoribosyl)acetamidine + L-Glutamate (R04463, EC 6.3.5.3). Catalysed by phosphoribosylformylglycinamidine synthase: purL (LTQ54_05465).
5) 2-(Formamido)-N1-(5'-phosphoribosyl)acetamidine => Aminoimidazole ribotide. ATP + 2-(Formamido)-N1-(5'-phosphoribosyl)acetamidine <=> ADP + Orthophosphate + Aminoimidazole ribotide (R04208, EC 6.3.3.1). Catalysed by phosphoribosylformylglycinamidine cyclo-ligase: purM (LTQ54_12700).
6) Aminoimidazole ribotide => 5-Carboxyamino-1-(5-phospho-D-ribosyl)imidazole. ATP + Aminoimidazole ribotide + HCO3- <=> ADP + Orthophosphate + 5-Carboxyamino-1-(5-phospho-D-ribosyl)imidazole (R07404, EC 6.3.4.18). Catalysed by 5-(carboxyamino)imidazole ribonucleotide synthase: LTQ54_08575.
7) 5-Carboxyamino-1-(5-phospho-D-ribosyl)imidazole <=> 1-(5-Phospho-D-ribosyl)-5-amino-4-imidazolecarboxylate (R07405, EC 5.4.99.18). Catalysed by 5-(carboxyamino)imidazole ribonucleotide mutase: purE (LTQ54_08570).
8) 1-(5-Phospho-D-ribosyl)-5-amino-4-imidazolecarboxylate <=> 1-(5'-Phosphoribosyl)-5-amino-4-(N-succinocarboxamide)-imidazole. ATP + 1-(5-Phospho-D-ribosyl)-5-amino-4-imidazolecarboxylate + L-Aspartate <=> ADP + Orthophosphate + 1-(5'-Phosphoribosyl)-5-amino-4-(N-succinocarboxamide)-imidazole (R04591, EC 6.3.2.6). Catalysed by phosphoribosylaminoimidazole-succinocarboxamide synthase: LTQ54_15130.
9) 1-(5'-Phosphoribosyl)-5-amino-4-(N-succinocarboxamide)-imidazole <=> 1-(5'-Phosphoribosyl)-5-amino-4-imidazolecarboxamide. 1-(5'-Phosphoribosyl)-5-amino-4-(N-succinocarboxamide)-imidazole <=> Fumarate + 1-(5'-Phosphoribosyl)-5-amino-4-imidazolecarboxamide (R04559, EC 4.3.2.2). Catalysed by adenylosuccinate lyase: purB (LTQ54_03330).
10) 1-(5'-Phosphoribosyl)-5-amino-4-imidazolecarboxamide => 1-(5'-Phosphoribosyl)-5-formamido-4-imidazolecarboxamide. 10-Formyltetrahydrofolate + 1-(5'-Phosphoribosyl)-5-amino-4-imidazolecarboxamide <=> Tetrahydrofolate + 1-(5'-Phosphoribosyl)-5-formamido-4-imidazolecarboxamide (R04560, EC 2.1.2.3). Catalysed by phosphoribosylaminoimidazolecarboxamide formyltransferase / IMP cyclohydrolase: purH (LTQ54_09685).
11) 1-(5'-Phosphoribosyl)-5-formamido-4-imidazolecarboxamide <=> IMP. IMP + H2O <=> 1-(5'-Phosphoribosyl)-5-formamido-4-imidazolecarboxamide (R01127, EC 3.5.4.10). Catalysed by phosphoribosylaminoimidazolecarboxamide formyltransferase / IMP cyclohydrolase: purH.

Reaction sequence 2 (genes listed for only part of it):
1) AMP => IMP. Reaction R00181. No gene is listed for this step.
2) IMP => Inosine. IMP + H2O <=> Inosine + Orthophosphate (R01126, EC 3.1.3.5). Catalysed by 5'-nucleotidase: LTQ54_21050; 5'/3'-nucleotidase: surE (LTQ54_11245); 5'-nucleotidase / UDP-sugar diphosphatase: ushA (LTQ54_05000), ushA (LTQ54_05450).
3) From the substrate of step 1: AMP => Adenosine. AMP + H2O <=> Adenosine + Orthophosphate (R00183, EC 3.1.3.5). Catalysed by 5'-nucleotidase: LTQ54_21050; 5'/3'-nucleotidase: surE; 5'-nucleotidase / UDP-sugar diphosphatase: ushA.
4) Adenosine => Inosine. Adenosine + H2O <=> Inosine + Ammonia (R01560, EC 3.5.4.4). Catalysed by adenosine deaminase: LTQ54_16190; purine-nucleoside/S-methyl-5'-thioadenosine phosphorylase / adenosine deaminase: pgeF (LTQ54_06005).
5) Inosine <=> Hypoxanthine. Inosine + Orthophosphate <=> Hypoxanthine + alpha-D-Ribose 1-phosphate (R01863, EC 2.4.2.1). Catalysed by purine-nucleoside phosphorylase: deoD (LTQ54_04230), deoD (LTQ54_11880), deoD (LTQ54_23430); purine-nucleoside/S-methyl-5'-thioadenosine phosphorylase / adenosine deaminase: pgeF; purine/pyrimidine-nucleoside phosphorylase: LTQ54_17355.
6) Hypoxanthine => Xanthine. Hypoxanthine + NAD+ + H2O <=> Xanthine + NADH + H+ (R01768, EC 1.17.1.4). Catalysed by xanthine dehydrogenase small subunit: xdhA (LTQ54_17835); xanthine dehydrogenase large subunit: xdhB (LTQ54_17830).
7) Xanthine => Urate. Xanthine + NAD+ + H2O <=> Urate + NADH + H+ (R02103, EC 1.17.1.4). Catalysed by xanthine dehydrogenase small subunit: xdhA; xanthine dehydrogenase large subunit: xdhB.

Reaction sequence 3:
1) IMP => Xanthosine 5'-phosphate. IMP + NAD+ + H2O <=> Xanthosine 5'-phosphate + NADH + H+ (R01130, EC 1.1.1.205). Catalysed by IMP dehydrogenase: guaB (LTQ54_05640).
2) Xanthosine 5'-phosphate => GMP. ATP + Xanthosine 5'-phosphate + Ammonia <=> AMP + Diphosphate + GMP (R01230, EC 6.3.5.2). Catalysed by GMP synthase (glutamine-hydrolysing): guaA (LTQ54_05635). Alternatively: ATP + Xanthosine 5'-phosphate + L-Glutamine + H2O <=> AMP + Diphosphate + GMP + L-Glutamate (R01231, EC 6.3.5.2). Catalysed by GMP synthase (glutamine-hydrolysing): guaA.
3) GMP <=> GDP. ATP + GMP <=> ADP + GDP (R00332, EC 2.7.4.8). Catalysed by guanylate kinase: gmk (LTQ54_08000).
4) GDP <=> GTP. ATP + GDP <=> ADP + GTP (R00330, EC 2.7.4.6). Catalysed by nucleoside-diphosphate kinase: ndk (LTQ54_05765).

Reaction sequence 4:
1) IMP => N6-(1,2-Dicarboxyethyl)-AMP. GTP + IMP + L-Aspartate <=> GDP + Orthophosphate + N6-(1,2-Dicarboxyethyl)-AMP (R01135, EC 6.3.4.4). Catalysed by adenylosuccinate synthase: LTQ54_01360, LTQ54_07355.
2) N6-(1,2-Dicarboxyethyl)-AMP => AMP. N6-(1,2-Dicarboxyethyl)-AMP <=> Fumarate + AMP (R01083, EC 4.3.2.2). Catalysed by adenylosuccinate lyase: purB.
3) AMP <=> ADP. ATP + AMP <=> 2 ADP (R00127, EC 2.7.4.3). Catalysed by adenylate kinase: LTQ54_03875, adk (LTQ54_12955).
4) ADP <=> ATP. ATP + NDP <=> ADP + Nucleoside triphosphate (R00331, EC 2.7.4.6). Catalysed by nucleoside-diphosphate kinase: ndk.

Reaction sequence 5:
1) ADP => dADP. dADP + Thioredoxin disulfide + H2O <=> Thioredoxin + ADP (R02017, EC 1.17.4.1). Catalysed by ribonucleoside-diphosphate reductase alpha chain: nrdA (LTQ54_14875); ribonucleoside-diphosphate reductase beta chain: nrdB (LTQ54_14870).
2) dADP <=> dATP. ATP + dADP <=> ADP + dATP (R01137, EC 2.7.4.6). Catalysed by nucleoside-diphosphate kinase: ndk.
3) New starting compound: GDP => dGDP. dGDP + Thioredoxin disulfide + H2O <=> GDP + Thioredoxin (R02019, EC 1.17.4.1). Catalysed by ribonucleoside-diphosphate reductase alpha chain: nrdA; ribonucleoside-diphosphate reductase beta chain: nrdB.
4) dGDP <=> dGTP. ATP + dGDP <=> ADP + dGTP (R01857, EC 2.7.4.6). Catalysed by nucleoside-diphosphate kinase: ndk.
5) New starting compound: CDP => dCDP. dCDP + Thioredoxin disulfide + H2O <=> Thioredoxin + CDP (R02024, EC 1.17.4.1). Catalysed by ribonucleoside-diphosphate reductase alpha chain: nrdA; ribonucleoside-diphosphate reductase beta chain: nrdB.
6) dCDP => dCTP. ATP + dCDP <=> ADP + dCTP (R02326, EC 2.7.4.6). Catalysed by nucleoside-diphosphate kinase: ndk.
7) New starting compound: UDP => dUDP. dUDP + Thioredoxin disulfide + H2O <=> Thioredoxin + UDP (R02018, EC 1.17.4.1). Catalysed by ribonucleoside-diphosphate reductase alpha chain: nrdA; ribonucleoside-diphosphate reductase beta chain: nrdB.
8) dUDP => dUTP. ATP + dUDP <=> ADP + dUTP (R02331, EC 2.7.4.6). Catalysed by nucleoside-diphosphate kinase: ndk.

Reaction sequence 6:
1) GMP => Guanosine. GMP + H2O <=> Guanosine + Orthophosphate (R01227, EC 3.1.3.5). Catalysed by 5'-nucleotidase: LTQ54_21050; 5'/3'-nucleotidase: surE; 5'-nucleotidase / UDP-sugar diphosphatase: ushA.
2) Guanosine <=> Guanine. Guanosine + Orthophosphate <=> Guanine + alpha-D-Ribose 1-phosphate (R02147, EC 2.4.2.1). Catalysed by purine-nucleoside phosphorylase: deoD; purine-nucleoside/S-methyl-5'-thioadenosine phosphorylase / adenosine deaminase: pgeF; purine/pyrimidine-nucleoside phosphorylase: LTQ54_17355.
3) Guanine => Xanthine. Guanine + H2O <=> Xanthine + Ammonia (R01676, EC 3.5.4.3). Catalysed by guanine deaminase: guaD (LTQ54_17820).
4) Xanthine => Urate. Reaction R02103 (xdhA, xdhB), as in step 7 of reaction sequence 2.

Reaction sequence 7 (genes listed for only part of it):
1) Xanthine => Urate. Reaction R02103 (xdhA, xdhB), as in step 7 of reaction sequence 2.
2) Urate => 5-Hydroxyisourate. Reaction R02106 or R09514. No gene is listed for this step.
3) 5-Hydroxyisourate => 5-Hydroxy-2-oxo-4-ureido-2,5-dihydro-1H-imidazole-5-carboxylate. 5-Hydroxyisourate + H2O <=> 5-Hydroxy-2-oxo-4-ureido-2,5-dihydro-1H-imidazole-5-carboxylate (R06601, EC 3.5.2.17). Catalysed by 5-hydroxyisourate hydrolase: uraH (LTQ54_17755).
4) 5-Hydroxy-2-oxo-4-ureido-2,5-dihydro-1H-imidazole-5-carboxylate => (S)-Allantoin. 5-Hydroxy-2-oxo-4-ureido-2,5-dihydro-1H-imidazole-5-carboxylate <=> (S)-Allantoin + CO2 (R06604, EC 4.1.1.97). Catalysed by 2-oxo-4-hydroxy-4-carboxy-5-ureidoimidazoline decarboxylase: uraD (LTQ54_17765).
5) (S)-Allantoin <=> Allantoate. (S)-Allantoin + H2O <=> Allantoate (R02425, EC 3.5.2.5). Catalysed by allantoinase: puuE (LTQ54_17760).
6) Allantoate <=> Urea. Allantoate + H2O <=> (S)-Ureidoglycolate + Urea (R02422, EC 3.5.3.4). Catalysed by allantoicase: alc (LTQ54_17770).

Further reactions:
  D-Ribose 5-phosphate => 5-Phospho-alpha-D-ribose 1-diphosphate. ATP + D-Ribose 5-phosphate <=> AMP + 5-Phospho-alpha-D-ribose 1-diphosphate (R01049, EC 2.7.6.1). Catalysed by ribose-phosphate pyrophosphokinase: LTQ54_05045.
  1-(5'-Phosphoribosyl)-5-amino-4-imidazolecarboxamide <=> 5-Amino-4-imidazolecarboxyamide. 1-(5'-Phosphoribosyl)-5-amino-4-imidazolecarboxamide + Diphosphate <=> 5-Amino-4-imidazolecarboxyamide + 5-Phospho-alpha-D-ribose 1-diphosphate (R04378, EC 2.4.2.7). Catalysed by adenine phosphoribosyltransferase: apt (LTQ54_13355).
  AMP => Adenine. AMP + H2O <=> Adenine + D-Ribose 5-phosphate (R00182, EC 3.2.2.4). Catalysed by pyrimidine/purine-5'-nucleotide nucleosidase: ppnN (LTQ54_12345).
  Adenine => Hypoxanthine. Adenine + H2O <=> Hypoxanthine + Ammonia (R01244, EC 3.5.4.2). Catalysed by adenine deaminase: LTQ54_12185, LTQ54_21575.
  Hypoxanthine => IMP. IMP + Diphosphate <=> Hypoxanthine + 5-Phospho-alpha-D-ribose 1-diphosphate (R01132, EC 2.4.2.8). Catalysed by hypoxanthine phosphoribosyltransferase: hpt (LTQ54_11495).
  Adenine <=> Deoxyadenosine. Deoxyadenosine + Orthophosphate <=> Adenine + 2-Deoxy-D-ribose 1-phosphate (R02557, EC 2.4.2.1). Catalysed by purine-nucleoside phosphorylase: deoD.
  dAMP <=> dADP. ATP + dAMP <=> ADP + dADP (R01547, EC 2.7.4.3). Catalysed by adenylate kinase: LTQ54_03875, adk.
  dAMP <=> Deoxyadenosine. dAMP + H2O <=> Deoxyadenosine + Orthophosphate (R02088, EC 3.1.3.5, 3.1.3.89). Catalysed by 5'-nucleotidase: LTQ54_21050; 5'/3'-nucleotidase: surE; 5'-deoxynucleotidase: yfbR (LTQ54_04295); 5'-nucleotidase / UDP-sugar diphosphatase: ushA.
  Deoxyadenosine => Deoxyinosine. Deoxyadenosine + H2O <=> Deoxyinosine + Ammonia (R02556, EC 3.5.4.4). Catalysed by adenosine deaminase: LTQ54_16190.
  Deoxyinosine <=> Hypoxanthine. Deoxyinosine + Orthophosphate <=> Hypoxanthine + 2-Deoxy-D-ribose 1-phosphate (R02748, EC 2.4.2.1). Catalysed by purine-nucleoside phosphorylase: deoD.
  AMP <=> Adenine. AMP + Diphosphate <=> Adenine + 5-Phospho-alpha-D-ribose 1-diphosphate (R00190, EC 2.4.2.7). Catalysed by adenine phosphoribosyltransferase: apt.
  Inosine <=> IMP. ATP + Inosine <=> ADP + IMP (R01131, EC 2.7.1.73). Catalysed by inosine kinase: LTQ54_03310, LTQ54_21160.
  Adenosine <=> Adenine. Adenosine + Orthophosphate <=> Adenine + alpha-D-Ribose 1-phosphate (R01561, EC 2.4.2.1). Catalysed by purine-nucleoside phosphorylase: deoD; purine-nucleoside/S-methyl-5'-thioadenosine phosphorylase / adenosine deaminase: pgeF; purine/pyrimidine-nucleoside phosphorylase: LTQ54_17355.
  Xanthine => Xanthosine 5'-phosphate. Xanthosine 5'-phosphate + Diphosphate <=> Xanthine + 5-Phospho-alpha-D-ribose 1-diphosphate (R02142, EC 2.4.2.22, 2.4.2.8). Catalysed by hypoxanthine phosphoribosyltransferase: hpt; xanthine phosphoribosyltransferase: tet(34) (LTQ54_12215).
  Xanthosine 5'-phosphate => Xanthosine. Xanthosine 5'-phosphate + H2O <=> Xanthosine + Orthophosphate (R02719, EC 3.1.3.5). Catalysed by 5'-nucleotidase: LTQ54_21050; 5'/3'-nucleotidase: surE; 5'-nucleotidase / UDP-sugar diphosphatase: ushA.
  Xanthosine <=> Xanthine. Xanthosine + Orthophosphate <=> Xanthine + alpha-D-Ribose 1-phosphate (R02297, EC 2.4.2.1). Catalysed by purine-nucleoside phosphorylase: deoD; purine/pyrimidine-nucleoside phosphorylase: LTQ54_17355.
  (S)-Ureidoglycolate <=> Urea + Glyoxylate. (S)-Ureidoglycolate <=> Glyoxylate + Urea (R00776, EC 4.3.2.3). Catalysed by ureidoglycolate lyase: LTQ54_17775.
  Urea => HCO3- + Ammonia. Urea + 2 H2O <=> HCO3- + 2 Ammonia (R13420, EC 3.5.1.5). Catalysed by urease subunit alpha: ureC (LTQ54_05670); urease subunit beta: LTQ54_05675; urease subunit gamma: ureA (LTQ54_05680).
  Carbamoyl phosphate => HCO3- + Ammonia. ATP + Ammonia + HCO3- <=> ADP + Carbamoyl phosphate + H2O (R00150, EC 2.7.2.2). Catalysed by carbamate kinase: arcC (LTQ54_09805), LTQ54_16875.
  P1,P4-Bis(5'-adenosyl)tetraphosphate => ADP. P1,P4-Bis(5'-adenosyl)tetraphosphate + H2O <=> 2 ADP (R00125, EC 3.6.1.41). Catalysed by bis(5'-nucleosyl)-tetraphosphatase (symmetrical): apaH (LTQ54_06870).
  ATP => AMP. ATP + H2O <=> AMP + Diphosphate (R00087, EC 3.6.1.9). Catalysed by nucleoside triphosphate diphosphatase: mazG (LTQ54_11210).
  ATP => 3',5'-Cyclic AMP. ATP <=> 3',5'-Cyclic AMP + Diphosphate (R00089, EC 4.6.1.1). Catalysed by adenylate cyclase, class 1: LTQ54_09195; adenylate cyclase, class 2: cyaB (LTQ54_15855).
  3',5'-Cyclic AMP => AMP. 3',5'-Cyclic AMP + H2O <=> AMP (R00191, EC 3.1.4.53). Catalysed by 3',5'-cyclic-AMP phosphodiesterase: LTQ54_02035, cpdA (LTQ54_06605).
  ATP => dATP. ATP + Formate <=> dATP + CO2 + H2O (R11634, EC 1.1.98.6). Catalysed by ribonucleoside-triphosphate reductase (formate): nrdD (LTQ54_20630).
  GMP => IMP. IMP + Ammonia + NADP+ <=> GMP + NADPH + H+ (R01134, EC 1.7.1.7). Catalysed by GMP reductase: LTQ54_19190.
  GMP <=> Guanosine. ATP + Guanosine <=> ADP + GMP (R01228, EC 2.7.1.73). Catalysed by inosine kinase: LTQ54_03310, LTQ54_21160.
  Guanine => GMP. GMP + Diphosphate <=> Guanine + 5-Phospho-alpha-D-ribose 1-diphosphate (R01229, EC 2.4.2.22, 2.4.2.8). Catalysed by hypoxanthine phosphoribosyltransferase: hpt; xanthine phosphoribosyltransferase: tet(34).
  dGTP => dGMP. dGTP + H2O <=> dGMP + Diphosphate (R01855, EC 3.6.1.-). Catalysed by XTP/dITP diphosphohydrolase: LTQ54_10945.
  dGMP <=> Deoxyguanosine. dGMP + H2O <=> Deoxyguanosine + Orthophosphate (R01968, EC 3.1.3.5, 3.1.3.89). Catalysed by 5'-nucleotidase: LTQ54_21050; 5'/3'-nucleotidase: surE; 5'-deoxynucleotidase: yfbR; 5'-nucleotidase / UDP-sugar diphosphatase: ushA.
  dGMP <=> dGDP. ATP + dGMP <=> ADP + dGDP (R02090, EC 2.7.4.8). Catalysed by guanylate kinase: gmk.
  N6-Succino-2-amino-2'-deoxyadenylate => dZMP. N6-Succino-2-amino-2'-deoxyadenylate <=> dZMP + Fumarate (R12851, EC 4.3.2.2). Catalysed by adenylosuccinate lyase: purB.
  dZMP => dZDP. dZMP + ATP <=> dZDP + ADP (R12852, EC 2.7.4.8). Catalysed by guanylate kinase: gmk.
  dZDP => dZTP. dZDP + ATP <=> dZTP + ADP (R12853, EC 2.7.4.6). Catalysed by nucleoside-diphosphate kinase: ndk.
  Deoxyguanosine <=> Guanine. Deoxyguanosine + Orthophosphate <=> Guanine + 2-Deoxy-D-ribose 1-phosphate (R01969, EC 2.4.2.1). Catalysed by purine-nucleoside phosphorylase: deoD.
  dGTP => Deoxyguanosine. dGTP + H2O <=> Deoxyguanosine + Triphosphate (R01856, EC 3.1.5.1). Catalysed by dGTPase: LTQ54_04300.
  GTP => GMP. GTP + H2O <=> GMP + Diphosphate (R00426, EC 3.6.1.9). Catalysed by nucleoside triphosphate diphosphatase: mazG.
  GTP => Guanosine 3'-diphosphate 5'-triphosphate. ATP + GTP <=> AMP + Guanosine 3'-diphosphate 5'-triphosphate (R00429, EC 2.7.6.5). Catalysed by GTP pyrophosphokinase: relA (LTQ54_11205); GTP diphosphokinase / guanosine-3',5'-bis(diphosphate) 3'-diphosphatase: spoT (LTQ54_08010).
  Guanosine 3'-diphosphate 5'-triphosphate <=> Guanosine 3',5'-bis(diphosphate). Guanosine 3'-diphosphate 5'-triphosphate + H2O <=> Guanosine 3',5'-bis(diphosphate) + Orthophosphate (R03409, EC 3.6.1.11, 3.6.1.40). Catalysed by exopolyphosphatase / guanosine-5'-triphosphate,3'-diphosphate pyrophosphatase: ppx (LTQ54_05925), gppA (LTQ54_09090).
  Guanosine 3',5'-bis(diphosphate) <=> GDP. Guanosine 3',5'-bis(diphosphate) + H2O <=> GDP + Diphosphate (R00336, EC 3.1.7.2). Catalysed by GTP diphosphokinase / guanosine-3',5'-bis(diphosphate) 3'-diphosphatase: spoT.
  GTP => 3',5'-Cyclic GMP. GTP <=> 3',5'-Cyclic GMP + Diphosphate (R00434, EC 4.6.1.1). Catalysed by adenylate cyclase, class 1: LTQ54_09195; adenylate cyclase, class 2: cyaB.
  GTP => dGTP. GTP + Formate <=> dGTP + CO2 + H2O (R11633, EC 1.1.98.6). Catalysed by ribonucleoside-triphosphate reductase (formate): nrdD.
  ITP => IDP. ITP + H2O <=> IDP + Orthophosphate (R00719, EC 3.6.1.73). Catalysed by inosine/xanthosine triphosphatase: yjjX (LTQ54_06040).
  IDP <=> ITP. ATP + IDP <=> ADP + ITP (R00722, EC 2.7.4.6). Catalysed by nucleoside-diphosphate kinase: ndk.
  ITP => IMP. ITP + H2O <=> IMP + Diphosphate (R00720, EC 3.6.1.66). Catalysed by XTP/dITP diphosphohydrolase: LTQ54_10945; nucleoside triphosphate diphosphatase: mazG.
  ADP-ribose => D-Ribose 5-phosphate. ADP-ribose + H2O <=> AMP + D-Ribose 5-phosphate (R01054, EC 3.6.1.13, 3.6.1.-). Catalysed by ADP-ribose diphosphatase: nudF (LTQ54_06615), LTQ54_20245; ADP compounds hydrolase: nudE (LTQ54_08060).
  alpha-D-Ribose 1-phosphate <=> D-Ribose 5-phosphate (R01057, EC 5.4.2.2, 5.4.2.7). Catalysed by phosphoglucomutase: pgm (LTQ54_13035); phosphopentomutase: LTQ54_11875.
  XTP => Xanthosine 5'-phosphate. XTP + H2O <=> Xanthosine 5'-phosphate + Diphosphate (R02720, EC 3.6.1.66). Catalysed by XTP/dITP diphosphohydrolase: LTQ54_10945.
  dIDP <=> dITP. ATP + dIDP <=> ADP + dITP (R03530, EC 2.7.4.6). Catalysed by nucleoside-diphosphate kinase: ndk.
  dITP => 2'-Deoxyinosine 5'-phosphate. dITP + H2O <=> 2'-Deoxyinosine 5'-phosphate + Diphosphate (R03531, EC 3.6.1.66). Catalysed by XTP/dITP diphosphohydrolase: LTQ54_10945.
  2',3'-Cyclic AMP => 3'-AMP. 2',3'-Cyclic AMP + H2O <=> 3'-AMP (R03537, EC 3.1.4.16). Catalysed by 2',3'-cyclic-nucleotide 2'-phosphodiesterase / 3'-nucleotidase: LTQ54_10460, LTQ54_23180.
  3'-AMP => Adenosine. 3'-AMP + H2O <=> Adenosine + Orthophosphate (R01562, EC 3.1.3.6). Catalysed by 2',3'-cyclic-nucleotide 2'-phosphodiesterase / 3'-nucleotidase: LTQ54_10460, LTQ54_23180; 5'/3'-nucleotidase: surE.
  2',3'-Cyclic GMP => Guanosine 3'-phosphate. 2',3'-Cyclic GMP + H2O <=> Guanosine 3'-phosphate (R05135, EC 3.1.4.16). Catalysed by 2',3'-cyclic-nucleotide 2'-phosphodiesterase / 3'-nucleotidase: LTQ54_10460, LTQ54_23180.
  Guanosine 3'-phosphate => Guanosine. Guanosine 3'-phosphate + H2O <=> Guanosine + Orthophosphate (R02148, EC 3.1.3.6). Catalysed by 2',3'-cyclic-nucleotide 2'-phosphodiesterase / 3'-nucleotidase: LTQ54_10460, LTQ54_23180; 5'/3'-nucleotidase: surE.
  Sulfate => Adenylyl sulfate. ATP + Sulfate <=> Diphosphate + Adenylyl sulfate (R00529, EC 2.7.7.4). Catalysed by sulfate adenylyltransferase subunit 1: cysN (LTQ54_10470); sulfate adenylyltransferase subunit 2: cysD (LTQ54_10465).
  Adenylyl sulfate => 3'-Phosphoadenylyl sulfate. ATP + Adenylyl sulfate <=> ADP + 3'-Phosphoadenylyl sulfate (R00509, EC 2.7.1.25). Catalysed by adenylylsulfate kinase: cysC (LTQ54_10480).

This pathway is Purine metabolism - Vibrio splendidus.
KEGG pathway vsl00230
Class: Metabolism > Nucleotide metabolism

Modules complete in this genome:
  De novo purine biosynthesis, PRPP + glutamine => IMP (M00048)
  Adenine ribonucleotide biosynthesis, IMP => ADP,ATP (M00049)
  Guanine ribonucleotide biosynthesis, IMP => GDP,GTP (M00050)
  Deoxyribonucleotide biosynthesis, ADP/GDP/CDP/UDP => dATP/dGTP/dCTP/dUTP (M00053)
  PRPP biosynthesis, ribose-5P => PRPP (M00005)
  Guanine ribonucleotide degradation, GMP => Urate (M00959)
  Adenine ribonucleotide degradation, AMP => Urate (M00958)
